A KEGG organism pathway
Organism: Aspergillus fischeri (Eukaryotes > Fungi > Ascomycetes > Eurotiomycetes)
Derived from the reference map by orthology, which does not show that the pathway is active here.

## Genes
NFIA_015670: casein kinase II beta subunit CKB2 [K03115]
NFIA_109960: casein kinase II beta subunit CKB1 [K03115]
NFIA_097610: casein kinase, putative [K03097; EC 2.7.11.1]
NFIA_071700: pre-rRNA processing protein Utp22 [K14544]
NFIA_114930: RRP7 superfamily domain-containing protein [K14545]
NFIA_105520: small nucleolar ribonucleoprotein complex component (Utp5), putative [K14546]
NFIA_080740: small nucleolar ribonucleoprotein complex subunit, putative [K14548]
NFIA_034100: small nucleolar ribonucleoprotein complex subunit Utp15, putative [K14549]
NFIA_059300: SSU processome component Utp10, putative [K14550]
NFIA_115320: conserved hypothetical protein [K14552]
NFIA_082650: small nucleolar ribonucleoprotein complex subunit, putative [K14553]
NFIA_006560: snoRNA binding protein, putative [K14554]
NFIA_108660: small nucleolar ribonucleoprotein complex subunit, putative [K14555]
NFIA_021920: WD domain protein [K14556]
NFIA_067550: conserved hypothetical protein [K14557]
NFIA_039020: small nucleolar ribonucleoprotein complex subunit (Pwp2), putative [K14558]
NFIA_110280: U3 small nucleolar ribonucleoprotein protein Mpp10 [K14559]
NFIA_083960: U3 small nucleolar ribonucleoprotein subunit (Imp3), putative [K14560]
NFIA_012450: U3 small nucleolar ribonucleoprotein protein IMP4, putative [K14561]
NFIA_011200: rRNA methyltransferase NOP1 [K14563; EC 2.1.1.-]
NFIA_067690: pre-rRNA processing nucleolar protein Sik1, putative [K14564]
NFIA_063960: nucleolar protein nop5 [K14565]
NFIA_082670: small nucleolar ribonucleoprotein SNU13 [K12845]
NFIA_037400: centromere/microtubule binding protein cbf5 [K11131; EC 5.4.99.-]
NFIA_011930: ribosome biogenesis protein Nhp2 [K11129]
NFIA_102700: snoRNP protein (gar1), putative [K11128]
NFIA_038110: Nop10 family nucleolar RNA-binding protein [K11130]
NFIA_035690: conserved hypothetical protein [K14566]
NFIA_020520: small nucleolar ribonucleoprotein complex subunit Utp14, putatrive [K14567]
NFIA_004880: RNAse III, putative [K03685; EC 3.1.26.3]
NFIA_037620: RNase3 domain protein [K03685; EC 3.1.26.3]
NFIA_045760: RNase3 domain protein [K03685; EC 3.1.26.3]
NFIA_071240: RNA processing protein Emg1, putative [K14568; EC 2.1.1.260]
NFIA_088770: ribosome biogenesis protein (Bms1), putative [K14569]
NFIA_019440: nucleolar ATPase Kre33, putative [K14521; EC 2.3.1.-]
NFIA_097430: RNA-3'-phosphate cyclase family protein [K11108]
NFIA_048540: ribonuclease P complex subunit Pop1, putative [K01164; EC 3.1.26.5]
NFIA_076110: ribonuclease P complex subunit Pop4, putative [K03538; EC 3.1.26.5]
NFIA_056410: conserved hypothetical protein [K03537; EC 3.1.26.5]
NFIA_034770: conserved hypothetical protein [K14526; EC 3.1.26.5]
NFIA_036460: uncharacterized protein [K14528; EC 3.1.26.5]
NFIA_097620: ribonuclease P complex subunit Pop2, putative [K03539; EC 3.1.26.5]
NFIA_051840: conserved hypothetical protein [K14532]
NFIA_104060: uncharacterized protein [K14530; EC 3.1.26.5]
NFIA_064980: RNA exonuclease Rex3, putative [K14570; EC 3.1.-.-]
NFIA_090190: exonuclease, putative [K14570; EC 3.1.-.-]
NFIA_065500: RNA exonuclease Rex2, putative [K13288; EC 3.1.-.-]
NFIA_038990: exonuclease Kem1, putative [K12618; EC 3.1.13.-]
NFIA_011770: 5'->3' exoribonculease Dhp1 [K12619; EC 3.1.13.-]
NFIA_086760: nucleolar GTP-binding protein [K06943]
NFIA_107230: nucleolar GTPase, putative [K14537]
NFIA_015090: GTP-binding protein [K14538]
NFIA_016430: AAA family ATPase/60S ribosome export protein Rix7, putative [K14571]
NFIA_087330: midasin, putative [K14572]
NFIA_109890: ribosome biogenesis (Nop4), putative [K14573]
NFIA_038120: proteasome maturation ans ribosome synthesis protein Nop10, putative [K11883]
NFIA_034930: casein kinase I, putative [K14758; EC 2.7.11.1]
NFIA_040980: RAN small monomeric GTPase (Ran), putative [K07936]
NFIA_059220: GTP-binding nuclear protein Ran, putative [K07936]
NFIA_016940: exportin KapK [K14290]
NFIA_092050: 60S ribosomal export protein NMD3 [K07562]
NFIA_019640: mRNA export factor mex67 [K14284]
NFIA_108340: Nuclear transport factor 2 (NTF2), putative [K14285]
NFIA_037120: translation initiation factor eIF-6, putative [K03264]
NFIA_059490: UPF0023 family protein [K14574]
NFIA_073530: ribosome biogenesis protein Ria1, putative [K14536; EC 3.6.5.-]
NFIA_036610: ribosome biogenesis GTPase Lsg1, putative [K14539; EC 3.6.1.-]
NFIA_028530: AAA family ATPase, putative [K14575]
NFIA_037480: conserved hypothetical protein [K18532; EC 2.7.4.3]
NFIA_089280: extragenic suppressor of the bimD6 mutation [K07178; EC 2.7.11.1]
NFIA_075550: RIO1 family protein kinase, putative [K07179; EC 2.7.11.1]

This pathway is Ribosome biogenesis in eukaryotes - Aspergillus fischeri.
KEGG pathway nfi03008
Class: Genetic Information Processing > Translation

Ribosomes are the cellular factories responsible for making proteins. In eukaryotes, ribosome biogenesis involves the production and correct assembly of four rRNAs and about 80 ribosomal proteins. It requires hundreds of factors not present in the mature particle. In the absence of these proteins, ribosome biogenesis is stalled and cell growth is terminated even under optimal growth conditions. The primary pre-rRNA transcript is assembled into the 90S pre-ribosome, which contains both 40S and 60S assembly factors. Within this complex, the pre-rRNA is cleaved. pre-60S ribosomes are subjected to several sequential processing steps in the nucleoplasm involving numerous assembly intermediates before it is exported to the cytoplasm and matured into the 60S ribosomal subunit. The pre-40S ribosome is matured to the small ribosomal subunit in the cytoplasm by cleavage.
